# O-Antigen repeat unit biosynthesis - Cryobacterium arcticum
KEGG pathway cart00542
Organism: Cryobacterium arcticum (Prokaryotes > Bacteria > Actinomycetota > Cryobacterium)
Projected from a reference pathway through KEGG orthologs, so not all of it need apply to this organism.
Class: Metabolism > Glycan biosynthesis and metabolism

O-antigen is a repetitive glycan polymer synthesized as the most variable part in the lipopolysaccharide (LPS) biosynthesis (map00541). Structural diversity of O-antigen repeat units results from genetic diversity as summarized here for completely sequenced Escherichia coli genomes, many of which are for pathogenic strains.

## Genes
- PA27867_0822: UDP-N-acetylmuramyl pentapeptide phosphotransferase [K02851; EC 2.7.8.33, 2.7.8.35]
